L-lysine biosynthesis via DAP pathway in Clostridium fessum

Class: Amino-acid biosynthesis. Proteins placed by automatic annotation (unreviewed entries).

Sub-pathway: (S)-tetrahydrodipicolinate from L-aspartate
Step 1 of 4: aspartate kinase (EC 2.7.2.4). Genes: C7U56_07880 (A0A2T3FR65)
  L-aspartate + ATP = 4-phospho-L-aspartate + ADP [RHEA:23776]
Step 3 of 4: 4-hydroxy-tetrahydrodipicolinate synthase (EC 4.3.3.7). Genes: dapA (C7U56_12700, A0A2T3FLE3)
  L-aspartate 4-semialdehyde + pyruvate = (2S,4S)-4-hydroxy-2,3,4,5-tetrahydrodipicolinate + H2O + H(+) [RHEA:34171]
Step 4 of 4: 4-hydroxy-tetrahydrodipicolinate reductase (EC 1.17.1.8). Genes: dapB (C7U56_12695, A0A2T3FLE6)
  (S)-2,3,4,5-tetrahydrodipicolinate + NAD(+) + H2O = (2S,4S)-4-hydroxy-2,3,4,5-tetrahydrodipicolinate + NADH + H(+) [RHEA:35323]
  (S)-2,3,4,5-tetrahydrodipicolinate + NADP(+) + H2O = (2S,4S)-4-hydroxy-2,3,4,5-tetrahydrodipicolinate + NADPH + H(+) [RHEA:35331]

Sub-pathway: DL-2,6-diaminopimelate from (S)-tetrahydrodipicolinate
Step 1 of 1: diaminopimelate dehydrogenase (EC 1.4.1.16). Genes: C7U56_02420 (A0A2T3FU59)
  meso-2,6-diaminopimelate + NADP(+) + H2O = (S)-2-amino-6-oxoheptanedioate + NH4(+) + NADPH + H(+) [RHEA:13561]

Sub-pathway: LL-2,6-diaminopimelate from (S)-tetrahydrodipicolinate (aminotransferase route)
Step 1 of 1: LL-diaminopimelate aminotransferase (EC 2.6.1.83). Genes: dapL (C7U56_06435, A0A2T3FQI7)
  (2S,6S)-2,6-diaminopimelate + 2-oxoglutarate = (S)-2,3,4,5-tetrahydrodipicolinate + L-glutamate + H2O + H(+) [RHEA:23988]

Sub-pathway: DL-2,6-diaminopimelate from LL-2,6-diaminopimelate
Step 1 of 1: diaminopimelate epimerase (EC 5.1.1.7). Genes: dapF (C7U56_11005, A0A2T3FP43), dapF (C7U56_10990, A0A2T3FP47)
  (2S,6S)-2,6-diaminopimelate = meso-2,6-diaminopimelate [RHEA:15393]
